9755 (GEMsforTrophicLevels): Reactions with no subsystem
Organism: Physeter macrocephalus
5 reactions.

- malate + O2 <=> H2O2 + OAA in the cytosol. (S)-Malate:oxygen oxidoreductase (EC 1.1.5.4), no gene assigned.
- aniline + PAPS <=> PAP + Benzenamine sulfate in the cytosol. 3'-Phosphoadenylyl-sulfate:benzenamine N-sulfotransferase (EC 2.8.2.3), no gene assigned.
- N-Acetyllactosamine (G00246) + UDP-D-galactose <=> Linear B type 2 trisaccharide + UDP (G10619) in the cytosol. R06145 (EC 2.4.1.87), no gene assigned.
- UTP + alpha-D-Aldose 1-phosphate <=> PPi + UDP-sugar in the cytosol. UTP:monosaccharide-1-phosphate uridylyltransferase (EC 2.7.7.64), no gene assigned.
- L-gulono-1,4-lactone + O2 <=> ascorbate + H2O2 in the cytosol. L-gulono-1,4-lactone:oxygen 3-oxidoreductase (EC 1.1.3.8), no gene assigned.